Gut microbiome atlas model msp_0541: One carbon pool by folate
Organism: unclassified Clostridiales 5 (metagenomic species pangenome msp_0541)
15 reactions.
The model file names no subsystems; reactions are grouped by the subsystem or pathway that their identifiers have in BiGG, VMH, KEGG or MetaCyc, so a group may be only a fragment of its pathway.

1. 5,6,7,8-Tetrahydrofolate:NAD+ oxidoreductase (rxn00684), EC 1.5.1.3
   NADH + H+ + Dihydrofolate -> NAD + Tetrahydrofolate  (cytosol)

2. Formate:tetrahydrofolate ligase (ADP-forming) (rxn00690), EC 3.5.4.9, 6.3.4.3
   ATP + Formate + Tetrahydrofolate -> ADP + Phosphate + 10-Formyltetrahydrofolate  (cytosol)

3. 10-Formyltetrahydrofolate:L-methionyl-tRNA N-formyltransferase (rxn06538), EC 2.1.2.9
   10-Formyltetrahydrofolate + L-Methionyl-tRNA -> H+ + Tetrahydrofolate + N-Formylmethionyl-tRNA  (cytosol)

4. dihydrofolate reductase (rxn12649), EC 1.5.1.3
   2 NADP + Tetrahydrofolate -> 2 NADPH + 2 H+ + Folate  (cytosol)

5. 5,6,7,8-Tetrahydrofolate:NAD+ oxidoreductase (rxn14120), EC 1.5.1.3
   2 NAD + Tetrahydrofolate <-> 2 NADH + 2 H+ + Folate  (cytosol)

6. 5,6,7,8-Tetrahydrofolate:NADP+ oxidoreductase (rxn00686), EC 1.5.1.3
   NADPH + H+ + Dihydrofolate -> NADP + Tetrahydrofolate  (cytosol)

7. 5-methyltetrahydrofolate:NADP+ oxidoreductase (rxn00910), EC 1.5.1.20, 1.7.99.5
   NADPH + H+ + 5-10-Methylenetetrahydrofolate -> NADP + 5-Methyltetrahydrofolate  (cytosol)

8. Dihydrofolate:NAD+ oxidoreductase (rxn01601), EC 1.5.1.3
   NAD + Dihydrofolate -> NADH + H+ + Folate  (cytosol)

9. Dihydrofolate:NADP+ oxidoreductase (rxn01602), EC 1.5.1.3
   NADP + Dihydrofolate -> NADPH + H+ + Folate  (cytosol)

10. 5-Formiminotetrahydrofolate ammonia-lyase (cyclizing) (rxn01654), EC 4.3.1.4
   2 H+ + 5-Formiminotetrahydrofolate -> NH3 + 5-10-Methenyltetrahydrofolate  (cytosol)

11. S-Aminomethyldihydrolipoylprotein:(6S)-tetrahydrofolate (rxn01652), EC 2.1.2.10
   H2O + 5-10-Methenyltetrahydrofolate <-> H+ + 5-Formyltetrahydrofolate  (cytosol)

12. 5-Formyltetrahydrofolate cyclo-ligase (ADP-forming) (rxn01653), EC 6.3.3.2
   ATP + 5-Formyltetrahydrofolate -> ADP + Phosphate + 5-10-Methenyltetrahydrofolate  (cytosol)

13. rxn03005, EC 2.1.2.2
   H2O + 5-10-Methenyltetrahydrofolate + GAR -> 2 H+ + Tetrahydrofolate + N-Formyl-GAR  (cytosol)

14. 5-Formyltetrahydrofolate:L-glutamate N-formiminotransferase (rxn02283), EC 2.1.2.5
   L-Glutamate + 5-Formyltetrahydrofolate -> H+ + Tetrahydrofolate + N-Formyl-L-glutamate  (cytosol)

15. 5-methyltetrahydrofolate:NAD+ oxidoreductase (rxn04954), EC 1.5.1.20
   NADH + H+ + 5-10-Methylenetetrahydrofolate -> NAD + 5-Methyltetrahydrofolate  (cytosol)